Organism: Allium sativum
Source: MapMan bin assignment (PLAZA 5.0)

Subunit 2 (1):
Asa2G02459

MapMan bin: RNA biosynthesis > DNA-dependent RNA polymerase (Pol) complexes > Pol III catalytic components
Identifier: 15.1.3
Parent bin: RNA biosynthesis > DNA-dependent RNA polymerase (Pol) complexes
Child terms with annotated genes: RNA biosynthesis > DNA-dependent RNA polymerase (Pol) complexes > Pol III catalytic components > subunit 2 (1)
